Organism: Roseovarius albus. Proteins placed by automatic annotation (unreviewed entries).

Sub-pathway: (R,R)-butane-2,3-diol from pyruvate
Step 2 of 3: acetolactate decarboxylase (EC 4.1.1.5). Genes: alsD (ROA7450_00903, A0A1X6YK19)
  (2S)-2-acetolactate + H(+) = (R)-acetoin + CO2 [RHEA:21580]

Pathway: (R,R)-butane-2,3-diol biosynthesis (polyol metabolism) in Roseovarius albus.
